RNA polymerase in Pulveribacter suum SC2-7

Genome GCF_003013695.1 (Betaproteobacteria); 8 of 16 orthologous groups present.

- RpoA, DNA-directed RNA polymerase, alpha subunit/40 kD subunit (COG0202): C7H73_RS00445 (WP_106844843.1, 330 aa)
- RpoB, DNA-directed RNA polymerase, beta subunit/140 kD subunit (COG0085): C7H73_RS03265 (WP_106845343.1, 1374 aa)
- RpoC, DNA-directed RNA polymerase, beta' subunit/160 kD subunit (COG0086): C7H73_RS03270 (WP_106845344.1, 1407 aa)
- RpoD, DNA-directed RNA polymerase, sigma subunit (sigma70/sigma32) (COG0568): C7H73_RS04820 (WP_106845602.1, 309 aa), C7H73_RS12005 (WP_106846861.1, 814 aa)
- RpoE, DNA-directed RNA polymerase specialized sigma subunit, sigma24 family (COG1595): C7H73_RS05870 (WP_106845795.1, 211 aa), C7H73_RS08990 (WP_106846330.1, 189 aa)
- RpoN, DNA-directed RNA polymerase specialized sigma subunit, sigma54 homolog (COG1508): C7H73_RS01445 (WP_106845028.1, 519 aa)
- RpoZ, DNA-directed RNA polymerase, subunit K/omega (COG1758): C7H73_RS13455 (WP_106847115.1, 67 aa)
- FliA, DNA-directed RNA polymerase specialized sigma subunit (COG1191): C7H73_RS03645 (WP_106845407.1, 238 aa)
Not found in this genome: RpoE (COG3343), RpoEps (COG5503), RpoF (COG1460), RPB5 (COG2012), RPB7 (COG1095), RPB9 (COG1594), RPB11 (COG1761), RPC10 (COG1996)
